EGFR tyrosine kinase inhibitor resistance - Theropithecus gelada (gelada)
KEGG pathway tge01521
Organism: Theropithecus gelada (gelada) (Eukaryotes > Animals > Mammals > Primates)
Projected from a reference pathway through KEGG orthologs, so not all of it need apply to this organism.
Class: Human Diseases > Drug resistance: antineoplastic

Interactions and regulation (reference wiring, genes placed by orthology)
  Key: -> activation, -| inhibition, => induced expression, =| repressed expression, --- binding, -+- dissociation, ..> indirect effect, -/- lost interaction, ... state change.
  EGF -> EGFR; the complex of ERBB2 + EGFR; the complex of EGFR + ERBB3
  the complex of ERBB2 + EGFR -> JAK1/JAK2; SRC; GAB1; PLCG1/PLCG2; SHC1 group (SHC1, SHC2, SHC3, SHC4)
  SRC -> STAT3 (phosphorylation)
  JAK1/JAK2 -> STAT3 (phosphorylation)
  STAT3 --- STAT3
  GAB1 -> PIK3CA group (PIK3CA, PIK3CB, PIK3CD, PIK3R2, PIK3R3, PIK3R1)
  PIK3CA group -> Phosphatidylinositol-3,4,5-trisphosphate
  Phosphatidylinositol-3,4,5-trisphosphate -> AKT3/AKT2/AKT1
  AKT3/AKT2/AKT1 -> MTOR (phosphorylation)
  AKT3/AKT2/AKT1 -| BAD; GSK3B; FOXO3 (phosphorylation)
  FOXO3 => BCL2L11
  MTOR -> RPS6KB2/RPS6KB1 (phosphorylation)
  MTOR -| EIF4EBP1 (phosphorylation)
  RPS6KB2/RPS6KB1 -> 112613792 [RP-S6e]
  EIF4EBP1 -| EIF4E/EIF4E1B/EIF4E2
  SHC1 group -> GRB2
  GRB2 -> SOS1/SOS2
  SOS1/SOS2 -> HRAS/KRAS/NRAS
  HRAS/KRAS/NRAS -> BRAF/RAF1/ARAF
  BRAF/RAF1/ARAF -> MAP2K1/MAP2K2 (phosphorylation)
  MAP2K1/MAP2K2 -> MAPK3/MAPK1 (phosphorylation)
  MAPK3/MAPK1 -| BCL2L11 (phosphorylation)
  BCL2L11 -> BAX
  BCL2L11 -| BCL2L1; BCL2
  BCL2L1 -| BAX
  BCL2 -| BAX
  PLCG1/PLCG2 -> Diacylglycerol
  Diacylglycerol -> PRKCA/PRKCB/PRKCG
  PRKCA/PRKCB/PRKCG -> BRAF/RAF1/ARAF (indirect effect)
  EGFR -> JAK1/JAK2; SRC; GAB1; PLCG1/PLCG2; SHC1 group
  the complex of EGFR + ERBB3 -> JAK1/JAK2; SRC; GAB1; PLCG1/PLCG2; SHC1 group
  TGFA -> EGFR; the complex of ERBB2 + EGFR; the complex of EGFR + ERBB3
  Gefitinib (JP19/USAN/INN) -| EGFR (missing interaction)
  Erlotinib (INN) -| EGFR (missing interaction)
  NRG1/NRG2 -> the complex of EGFR + ERBB3; the complex of ERBB3 + ERBB2
  the complex of ERBB3 + ERBB2 -> JAK1/JAK2; SRC; GAB1; PLCG1/PLCG2; SHC1 group
  PTEN -| Phosphatidylinositol-3,4,5-trisphosphate (missing interaction)
  HGF -> the complex of MET + ERBB3; MET
  MET -> ERBB3 (phosphorylation)
  MET -> JAK1/JAK2; SRC; GAB1; PLCG1/PLCG2; SHC1 group
  the complex of MET + ERBB3 -> JAK1/JAK2; SRC; GAB1; PLCG1/PLCG2; SHC1 group
  IGF1 -> IGF1R
  IGF1R -> JAK1/JAK2; SRC; GAB1; PLCG1/PLCG2; SHC1 group
  VEGFA -> KDR
  KDR -> JAK1/JAK2; SRC; GAB1; PLCG1/PLCG2; SHC1 group
  PDGFA group (PDGFA, PDGFB, PDGFD, PDGFC) -> PDGFRA/PDGFRB
  PDGFRA/PDGFRB -> JAK1/JAK2; SRC; GAB1; PLCG1/PLCG2; SHC1 group
  NF1 -| HRAS/KRAS/NRAS (missing interaction)
  FGF2 -> FGFR2/FGFR3
  FGFR2/FGFR3 -> JAK1/JAK2; SRC; GAB1; PLCG1/PLCG2; SHC1 group
  GAS6 -> AXL
  AXL -> JAK1/JAK2; SRC; GAB1; PLCG1/PLCG2; SHC1 group
  IL6 -> IL6R
  IL6R -> JAK1/JAK2; SRC; GAB1; PLCG1/PLCG2; SHC1 group

Genes
  PIK3CA (112618874): phosphatidylinositol 4,5-bisphosphate 3-kinase catalytic subunit alpha isoform [K00922; EC 2.7.1.153]
  PIK3CB (112619294): phosphatidylinositol 4,5-bisphosphate 3-kinase catalytic subunit beta isoform [K00922; EC 2.7.1.153]
  PIK3CD (112634042): phosphatidylinositol 4,5-bisphosphate 3-kinase catalytic subunit delta isoform [K00922; EC 2.7.1.153]
  PTEN (112631315): phosphatidylinositol 3,4,5-trisphosphate 3-phosphatase and dual-specificity protein phosphatase PTEN isoform X1 [K01110; EC 3.1.3.16, 3.1.3.48, 3.1.3.67]
  PLCG1 (112632711): 1-phosphatidylinositol 4,5-bisphosphate phosphodiesterase gamma-1 [K01116; EC 3.1.4.11]
  BAD (112606473): bcl2-associated agonist of cell death isoform X1 [K02158]
  BAX (112613606): apoptosis regulator BAX isoform X1 [K02159]
  BCL2 (112611529): apoptosis regulator Bcl-2 isoform X1 [K02161]
  PIK3R2 (112612001): phosphatidylinositol 3-kinase regulatory subunit beta isoform X1 [K02649]
  PIK3R3 (112614522): phosphatidylinositol 3-kinase regulatory subunit gamma isoform X1 [K02649]
  PIK3R1 (112625914): phosphatidylinositol 3-kinase regulatory subunit alpha isoform X1 [K02649]
  PRKCA (112609643): protein kinase C alpha type [K02677; EC 2.7.11.13]
  HRAS (112607359): GTPase HRas isoform X1 [K02833]
  112613792: 40S ribosomal protein S6-like isoform X1 [K02991]
  GSK3B (112618595): glycogen synthase kinase-3 beta isoform X1 [K03083; EC 2.7.11.26]
  SOS1 (112604731): son of sevenless homolog 1 isoform X1 [K03099]
  SOS2 (112628758): LOW QUALITY PROTEIN: son of sevenless homolog 2 [K03099]
  EIF4E (112624459): translation initiation factor 4E [K03259]
  EIF4E1B (112626586): translation initiation factor 4E [K03259]
  EIF4E2 (112635985): translation initiation factor 4E [K03259]
  EGF (112624610): pro-epidermal growth factor isoform X1 [K04357]
  PDGFA (112620011): platelet-derived growth factor subunit A [K04359]
  EGFR (112620091): epidermal growth factor receptor isoform X1 [K04361; EC 2.7.10.1]
  PDGFRA (112625154): platelet-derived growth factor receptor alpha isoform X1 [K04363; EC 2.7.10.1]
  GRB2 (112608918): growth factor receptor-bound protein 2 isoform X1 [K04364]
  BRAF (112620354): serine/threonine-protein kinase B-raf [K04365; EC 2.7.11.1]
  RAF1 (112619721): RAF proto-oncogene serine/threonine-protein kinase isoform X1 [K04366; EC 2.7.11.1]
  MAP2K1 (112627624): dual specificity mitogen-activated protein kinase kinase 1 isoform X1 [K04368; EC 2.7.12.2]
  MAP2K2 (112612394): LOW QUALITY PROTEIN: dual specificity mitogen-activated protein kinase kinase 2 [K04369; EC 2.7.12.2]
  MAPK3 (112614214): mitogen-activated protein kinase 3 isoform X1 [K04371; EC 2.7.11.24]
  MAPK1 (112632792): mitogen-activated protein kinase 1 isoform X1 [K04371; EC 2.7.11.24]
  JAK2 (112608270): tyrosine-protein kinase JAK2 isoform X1 [K04447; EC 2.7.10.2]
  AKT3 (112609286): RAC-gamma serine/threonine-protein kinase isoform X1 [K04456; EC 2.7.11.1]
  AKT2 (112612288): RAC-beta serine/threonine-protein kinase isoform X1 [K04456; EC 2.7.11.1]
  AKT1 (112629473): RAC-alpha serine/threonine-protein kinase isoform X1 [K04456; EC 2.7.11.1]
  BCL2L1 (112632856): bcl-2-like protein 1 isoform X1 [K04570]
  RPS6KB2 (112607060): ribosomal protein S6 kinase beta-2 isoform X1 [K04688; EC 2.7.11.1]
  RPS6KB1 (112609664): ribosomal protein S6 kinase beta-1 isoform X1 [K04688; EC 2.7.11.1]
  STAT3 (112608953): signal transducer and activator of transcription 3 isoform X1 [K04692]
  IL6R (112626795): interleukin-6 receptor subunit alpha isoform X1 [K05055]
  ERBB2 (112608971): receptor tyrosine-protein kinase erbB-2 [K05083; EC 2.7.10.1]
  ERBB3 (112634585): receptor tyrosine-protein kinase erbB-3 [K05084; EC 2.7.10.1]
  IGF1R (112628505): insulin-like growth factor 1 receptor isoform X1 [K05087; EC 2.7.10.1]
  PDGFRB (112626117): platelet-derived growth factor receptor beta isoform X1 [K05089; EC 2.7.10.1]
  FGFR2 (112631500): fibroblast growth factor receptor 2 isoform X1 [K05093; EC 2.7.10.1]
  FGFR3 (112625207): fibroblast growth factor receptor 3 isoform X1 [K05094; EC 2.7.10.1]
  KDR (112624522): vascular endothelial growth factor receptor 2 [K05098; EC 2.7.10.1]
  MET (112620574): hepatocyte growth factor receptor isoform X1 [K05099; EC 2.7.10.1]
  AXL (112612153): tyrosine-protein kinase receptor UFO isoform X1 [K05115; EC 2.7.10.1]
  IL6 (112621592): interleukin-6 isoform X1 [K05405]
  VEGFA (112622794): vascular endothelial growth factor A isoform X1 [K05448]
  PDGFD (112606868): platelet-derived growth factor D isoform X1 [K05450]
  PDGFC (112625330): platelet-derived growth factor C [K05450]
  NRG1 (112630078): pro-neuregulin-1, membrane-bound isoform isoform X1 [K05455]
  NRG2 (112626612): pro-neuregulin-2, membrane-bound isoform isoform X1 [K05456]
  IGF1 (112635504): insulin-like growth factor I isoform X1 [K05459]
  HGF (112620515): hepatocyte growth factor isoform X1 [K05460]
  GAS6 (112610811): growth arrest-specific protein 6 [K05464]
  SRC (112633533): proto-oncogene tyrosine-protein kinase Src [K05704; EC 2.7.10.2]
  PLCG2 (112614034): 1-phosphatidylinositol 4,5-bisphosphate phosphodiesterase gamma-2 [K05859; EC 3.1.4.11]
  SHC1 (112628791): SHC-transforming protein 1 isoform X1 [K06279]
  MTOR (112623568): serine/threonine-protein kinase mTOR [K07203; EC 2.7.11.1]
  EIF4EBP1 (112630672): eukaryotic translation initiation factor 4E-binding protein 1 [K07205]
  KRAS (112634105): GTPase KRas isoform X1 [K07827]
  NRAS (112619416): GTPase NRas isoform X1 [K07828]
  NF1 (112610227): neurofibromin isoform X1 [K08052]
  TGFA (112604653): protransforming growth factor alpha isoform X1 [K08774]
  ARAF (112616121): serine/threonine-protein kinase A-Raf [K08845; EC 2.7.11.1]
  FOXO3 (112622391): forkhead box protein O3 [K09408]
  GAB1 (112625008): GRB2-associated-binding protein 1 isoform X1 [K09593]
  JAK1 (112620491): tyrosine-protein kinase JAK1 isoform X1 [K11217; EC 2.7.10.2]
  BCL2L11 (112605166): bcl-2-like protein 11 [K16341]
  PDGFB (112633086): platelet-derived growth factor subunit B [K17386]
  SHC2 (112612298): SHC-transforming protein 2 [K17447]
  SHC3 (112608168): SHC-transforming protein 3 [K17448]
  SHC4 (112627393): SHC-transforming protein 4 [K17449]
  FGF2 (112624619): fibroblast growth factor 2 [K18497]
  PRKCB (112614190): protein kinase C beta type isoform X1 [K19662; EC 2.7.11.13]
  PRKCG (112613317): protein kinase C gamma type [K19663; EC 2.7.11.13]
